mevalonate pathway I

Organism: Cannabis sativa Purple Kush
Source: Csativa_pkCyc enzyme list, placed on PMN pathways by enzyme name (computationally predicted pathway/genome database)

Reactions in order:
1. 2 acetyl-CoA <=> acetoacetyl-CoA + coenzyme A (EC 2.3.1.16, 2.3.1.9; ACETYL-COA-ACETYLTRANSFER-RXN)
   enzyme: acetyl-CoA acetyltransferase, encoded by PK29751.1
2. acetoacetyl-CoA + H2O + acetyl-CoA => H+ + coenzyme A + (S)-3-hydroxy-3-methylglutaryl-CoA (EC 2.3.3.10; HYDROXYMETHYLGLUTARYL-COA-SYNTHASE-RXN)
   enzyme: hydroxymethyl glutaryl-CoA synthase, encoded by PK29098.1
3. 2 H+ + 2 NADPH + (S)-3-hydroxy-3-methylglutaryl-CoA <=> 2 NADP+ + coenzyme A + (R)-mevalonate (EC 1.1.1.34; 1.1.1.34-RXN)
   enzyme: hydroxymethylglutaryl-CoA reductase, encoded by PK04676.1, PK12487.1
4. (R)-mevalonate + ATP <=> H+ + (R)-5-phosphomevalonate + ADP (EC 2.7.1.36; MEVALONATE-KINASE-RXN)
   enzyme: mevalonate kinase, encoded by PK08630.1
5. (R)-5-phosphomevalonate + ATP <=> (R)-mevalonate diphosphate + ADP (EC 2.7.4.2; PHOSPHOMEVALONATE-KINASE-RXN)
   enzyme: phosphomevalonate kinase, encoded by PK07702.1
6. (R)-mevalonate diphosphate + ATP => phosphate + CO2 + 3-methylbut-3-en-1-yl diphosphate + ADP (EC 4.1.1.33; DIPHOSPHOMEVALONTE-DECARBOXYLASE-RXN)
   enzyme: diphosphomevalonate decarboxylase, encoded by PK01222.1
7. 3-methylbut-3-en-1-yl diphosphate <=> prenyl diphosphate (EC 5.3.3.2; IPPISOM-RXN)
   enzyme: isopentenyl-diphosphate Delta-isomerase, encoded by PK17903.1, PK24668.1

Genes (9): PK29751.1, PK29098.1, PK04676.1, PK12487.1, PK08630.1, PK07702.1, PK01222.1, PK17903.1, PK24668.1

Identifier: PWY-922
Synonyms: isoprenoid pathway; MVA pathway; isopentenyl diphosphate biosynthesis; dimethylallyl diphosphate biosynthesis
Pathway class: Mevalonate Pathways
Part of: superpathway of geranylgeranyldiphosphate biosynthesis I (via mevalonate)
Linked pathways: 3-methylbut-3-en-1-yl diphosphate -> geranyl diphosphate biosynthesis; acetyl-CoA -> pyruvate decarboxylation to acetyl CoA; prenyl diphosphate -> trans, trans-farnesyl diphosphate biosynthesis; (2E,6E)-farnesyl diphosphate -> superpathway of ergosterol biosynthesis I
Evidence in the reference record: computational

Summary (from the reference record of this pathway):
General Information: The biosynthesis of 3-methylbut-3-en-1-yl diphosphate (IPP) occurs via two distinct routes: the mevalonate pathway I (MVA pathway, this pathway) and the methylerythritol phosphate pathway I (MEP pathway). In the former, IPP is synthesized from the condensation of three acetyl-CoA molecules; General background: The biosynthesis of isopentenyl pyrophosphate (IPP) occurs via two distinct routes: the mevalonate pathway (MVA pathway, this pathway) and the methylerythritol phosphate pathway I (MEP pathway) [PMID 10584331]. In the former, IPP is synthesized from the condensation of three acetyl-CoA molecules; in contrast the MEP pathway occurs via the condensation of pyruvate and D-glyceraldehyde 3-phosphate. For many years, the MVA pathway was considered to be the sole source of IPP in all living organisms, however, several inconsistencies led to the discovery of the MEP pathway in bacteria and plants. In the latter the MVA pathway is located in the cytosol whilst the MEP pathway is found in plastids [PMID 12735695]. In eukaryotic cells, the mevalonate pathway leads to phytosterol biosynthesis (plants), superpathway of ergosterol biosynthesis I and dolichols via the formation of farnesyl diphosphate (FPP). IPP from this pathway is also used to synthesize cytosolic geranylgeranyl diphosphate (GGPP) which is used (along with FPP) for the prenylation of proteins. In plants, the mevalonate pathway is also a source of isoprene units for the biosynthesis of a variety of terpenoids (cytokinins, brassinosteroids, sesquiterpenes, polyprenoids). However, the MVA pathway appears not to function independently from the MEP pathway but rather interacts through metabolic cross-talk [PMID 12736259]. About the pathway: This pathway described as mevalonat pathway displays the enzymatic steps that lead to mevalonate and the further conversion towards dimethylallyl pyrophosphate (DMPP) one of the crucial intermediates that give rise to several terpenoid and plant hormone pathways. Most of the enzymes characterized in Arabidopsis thaliana from this pathway have been demonstrated to be fully functional, largely through functional complementation of bacterial and yeast mutant strains. The first enzyme of the pathway, i.e. acetoacetyl (AcAc)-CoA thiolase (AACT; EC 2.3.1.9) that catalyzes the condensation of two acetyl-CoA to form acetoacetyl-CoA has not yet been identified in Arabidopsis. The following enzyme hydroxymethylglutaryl-CoA synthase (HMGS) catalyzes the formation of the thermodynamically favourable aldol condensation of one molecule of AcAc-CoA with acetyl-CoA to form one molecule of S-HMG-CoA [PMID 8566777]. The proposal that the conversion from acetyl-CoA to hydroxymethylglutaryl-CoA comprising two enzymatic steps is carried out by a single enzyme [PMID 1685759] [PMID 8123686] was not confirmed as the yeast mutant deficient in acetoacetyl-CoA thiolase could not be functionally complemented. The isolation and characterization of hydroxymethylglutaryl-CoA synthase from Brassica juncea indicates that those conversions are conducted by two independent proteins [PMID 15233626]. The last enzymatic step to form mevalonate is accomplished by hydroxymethylglutaryl-CoA (HMG-CoA) reductase, which are encoded in Arabidopsis by two genes HMG1 and HMG2 from which HMG1 forms two isoforms, HMGR1S and HMGR1L [PMID 10333388]. The enzyme is located within the Endoplasmatic Reticulum (ER) but has also been found within new and so far unidentified vesicular structures in the cytoplasm and within the vacuole of differentiated cotyledon cells [PMID 15618432]. The remaining steps towards DMPP comprise two phosphorylation steps to convert mevalonate to mevalonate-5-diphosphate [PMID 7958957] [PMID 10794536]. Following the ATP-dependent decarboxylation of mevalonate-5-diphosphate to generate isopentenyl-pyrophosphate (IPP) [PMID 10344201] the final enzyme of the pathway, isopentenyl-diphosphate delta-isomerase encoded by two genes (IPP1, IPP2) forms dimethylallyl pyrophosphate (DMPP) [PMID 9484444].
